Glutamine biosynthesis in Roseinatronobacter S2

Genome GCF_029581395.1 (Alphaproteobacteria); 6 of 6 orthologous groups present.

- GdhA, Glutamate dehydrogenase (COG0334; EC 1.4.1.2;EC 1.4.1.4): P8S53_RS11465 (WP_277804100.1, 476 aa), P8S53_RS20410 (WP_277807493.1, 451 aa)
  L-glutamate + NAD(+) + H2O = 2-oxoglutarate + NH4(+) + NADH + H(+); L-glutamate + NADP(+) + H2O = 2-oxoglutarate + NH4(+) + NADPH + H(+)
- GlnA, Glutamine synthetase (COG0174; EC 6.3.1.2): P8S53_RS12120 (WP_277804227.1, 455 aa), P8S53_RS12905 (WP_277804376.1, 439 aa), P8S53_RS12915 (WP_277804378.1, 451 aa), P8S53_RS13325 (WP_277804458.1, 468 aa)
  L-glutamate + NH4(+) + ATP = L-glutamine + ADP + phosphate + H(+)
- GltB1, Glutamate synthase domain 1 (COG0067; EC 1.4.1.13): P8S53_RS06070 (WP_277806248.1, 1512 aa), P8S53_RS06950 (WP_277806415.1, 298 aa)
  2 L-glutamate + NADP(+) = L-glutamine + 2-oxoglutarate + NADPH + H(+)
- GltB2, Glutamate synthase domain 2 (COG0069; EC 1.4.1.13): P8S53_RS06070 (WP_277806248.1, 1512 aa), P8S53_RS06960 (WP_306417891.1, 449 aa), P8S53_RS12435 (WP_277804285.1, 63 aa)
  2 L-glutamate + NADP(+) = L-glutamine + 2-oxoglutarate + NADPH + H(+)
- GltB3, Glutamate synthase domain 3 (COG0070; EC 1.4.1.13): P8S53_RS06070 (WP_277806248.1, 1512 aa), P8S53_RS06955 (WP_277806416.1, 227 aa)
  2 L-glutamate + NADP(+) = L-glutamine + 2-oxoglutarate + NADPH + H(+)
- GltD, NADPH-dependent glutamate synthase small chain (COG0493; EC 1.4.1.13): P8S53_RS03330 (WP_277805749.1, 672 aa), P8S53_RS06065 (WP_277806247.1, 480 aa), P8S53_RS17725 (WP_277807160.1, 447 aa)
  2 L-glutamate + NADP(+) = L-glutamine + 2-oxoglutarate + NADPH + H(+)
